RNA processing > RNA modification > tRNA methylation > TRM8-TRM82 tRNA guanosine-methyltransferase complex > component TRM8
Utricularia gibba, MapMan bin assignment (PLAZA 5.0)

Identifier: 16.5.7.3.1
Parent bin: RNA processing > RNA modification > tRNA methylation > TRM8-TRM82 tRNA guanosine-methyltransferase complex

Genes assigned to this bin (1):
- unitig_21.g20313
